Organism: Lodderomyces elongisporus NRRL YB-4239. Proteins placed by automatic annotation (unreviewed entries).

Sub-pathway: acetoacetyl-CoA from succinyl-CoA
Step 1 of 1: 3-oxoacid CoA-transferase (EC 2.8.3.5). Genes: LELG_02460 (A5DYM3)
  a 3-oxo acid + succinyl-CoA = a 3-oxoacyl-CoA + succinate [RHEA:24564]

Pathway: succinyl-CoA degradation (ketone metabolism) in Lodderomyces elongisporus NRRL YB-4239.
